Gut microbiome atlas model msp_0816c: Streptomycin biosynthesis
Organism: unclassified Lachnospiraceae (metagenomic species pangenome msp_0816c)
7 reactions.
The model file names no subsystems; reactions are grouped by the subsystem or pathway that their identifiers have in BiGG, VMH, KEGG or MetaCyc, so a group may be only a fragment of its pathway.

1. ATP:D-glucose 6-phosphotransferase (rxn00216), EC 2.7.1.1, 2.7.1.2
   ATP + D-Glucose → ADP + D-glucose-6-phosphate  (cytosol)

2. myo-Inositol:NAD+ 2-oxidoreductase (rxn00879), EC 1.1.1.18
   NADH + H+ + 2-Inosose → NAD + L-Inositol  (cytosol)

3. 1D-myo-Inositol 3-phosphate phosphahydrolase (rxn00883), EC 3.1.3.25
   H2O + Inositol 3-phosphate → Phosphate + H+ + L-Inositol  (cytosol)

4. dTTP:alpha-D-glucose-1-phosphate thymidylyltransferase (rxn01675), EC 2.7.7.24, 2.7.7.33
   Glucose-1-phosphate + TTP ⇌ PPi + dTDPglucose  (cytosol)

5. dTDPglucose 4,6-hydro-lyase (rxn01997), EC 4.2.1.46
   dTDPglucose → H2O + dTDP-4-oxo-6-deoxy-D-glucose  (cytosol)

6. dTDP-4-dehydro-6-deoxy-D-glucose 3,5-epimerase (rxn02000), EC 5.1.3.13
   dTDP-4-oxo-6-deoxy-D-glucose ⇌ dTDP-4-oxo-L-rhamnose  (cytosol)

7. dTDP-6-deoxy-L-mannose:NADP+ 4-oxidoreductase (rxn02003), EC 1.1.1.133
   NADPH + H+ + dTDP-4-oxo-L-rhamnose → NADP + dTDP-rhamnose  (cytosol)